One subsystem of 1914243.6 (emmamglass/ProbioticsAndWomensHealth), a genome-scale metabolic model of Citrobacter europaeus: 8 reactions and 15 genes.
The model file names no subsystems; reactions are grouped by the subsystem or pathway that their identifiers have in BiGG, VMH, KEGG or MetaCyc, so a group may be only a fragment of its pathway.
Gene identifiers with a prefix, such as cbra:A6J81_23210, appear to be sequence matches in KEGG and can belong to other species.

- 5-Deoxy glucuronic acid <=> DKH in the cytosol. 5-Deoxy-Glucuranate Isomerase (EC 5.3.1.-), encoded by cbra:A6J81_23210.
- (+)-chiro-inositol + NAD <=> (2R,3R,4S,5S,6R)-2,3,4,5,6-pentahydroxycyclohexanone + NADH + H+ in the cytosol. D-Chiro-Inositol:Nad+ Oxidoreductase (EC 1.1.1.18, 1.1.1.369), encoded by pchi:PC41400_10920 or gst:HW35_12535 or atu:Atu4012 or cbra:A6J81_23175 or muh:HYN43_022425 or phy:AJ81_08215.
- H+ + 5-Deoxy glucuronic acid => DKDI + H2O in the cytosol. 3D-(3,5/4)-Trihydroxycyclohexane-1,2-Dione Acylhydrolase (Decyclizing) (EC 3.7.1.-, 3.7.1.22), encoded by cbra:A6J81_23170.
- scyllo-Inositol + NADP <=> NADPH + H+ + 2-Inosose in the cytosol. scyllo-inositol:NADP+ oxidoreductase (EC 1.1.1.-, 1.1.1.371), encoded by afla:FHG64_05060 or pay:PAU_02122 or bacq:DOE78_03270 or cale:FDN13_11565.
- 2-Inosose => DKDI + H2O in the cytosol. 2,4,6/3,5-Pentahydroxycyclohexanone hydro-lyase (EC 4.2.1.44), encoded by cbra:A6J81_23205.
- 5-Dehydro-2-deoxy-D-gluconate + ATP <=> DKHP + ADP + H+ in the cytosol. ATP:5-dehydro-2-deoxy-D-gluconate 6-phosphotransferase (EC 2.7.1.92), encoded by cbra:A6J81_23200.
- Inositol 1-phosphate + H2O => Phosphate + L-Inositol in the cytosol. 1D-myo-Inositol 1-phosphate phosphohydrolase (EC 3.1.3.25), encoded by cbra:A6J81_23690.
- Inositol 4-phosphate + H2O => Phosphate + L-Inositol in the cytosol. 1D-myo-Inositol 4-phosphate phosphohydrolase (EC 3.1.3.25), encoded by cbra:A6J81_23690.

Genes: cbra:A6J81_23210, pchi:PC41400_10920, gst:HW35_12535, atu:Atu4012, cbra:A6J81_23175, muh:HYN43_022425, phy:AJ81_08215, cbra:A6J81_23170, afla:FHG64_05060, pay:PAU_02122, bacq:DOE78_03270, cale:FDN13_11565, cbra:A6J81_23205, cbra:A6J81_23200, cbra:A6J81_23690

Subsystem: Inositol phosphate metabolism